Organism: Candidatus Nitrososphaera gargensis Ga9.2, genome GCF_000303155.1 (Nitrososphaerota); 3 of 6 orthologous groups of one pathway present.

- PpsA, Phosphoenolpyruvate synthase/pyruvate phosphate dikinase (COG0574; EC 2.7.9.1;EC 2.7.9.2): NGAR_RS01970 (WP_015017922.1, 895 aa)
- PckA, Phosphoenolpyruvate carboxykinase, ATP-dependent (COG1866; EC 4.1.1.49): NGAR_RS11355 (WP_015019883.1, 535 aa)
- SuhB, Archaeal fructose-1,6-bisphosphatase (COG0483; EC 3.1.3.11): NGAR_RS15285 (WP_148681590.1, 262 aa)
Not found in this genome: PckG (COG1274), Fbp (COG0158), FbpC (COG3855)

Pathway or system: Gluconeogenesis.
